A KEGG organism pathway
Organism: Chelonus insularis (Eukaryotes > Animals > Insects > Hymenoptera)
Genes are placed on KEGG's reference pathway by orthology. The organism may not use every step.

Genes:
- Dbp80 (118072077): DEAD-box helicase Dbp80 [K18655; EC 5.6.2.7]
- Rae1 (118066778): mRNA export factor [K14298]
- RanGAP (118074977): ran GTPase-activating protein 1 [K14319]
- lwr (118067940): SUMO-conjugating enzyme UBC9-B isoform X1 [K10577]
- Sumo (118064743): small ubiquitin-related modifier 3-like [K12160]
- 118074595: small ubiquitin-related modifier-like [K12160]
- Nup160 (118071822): nuclear pore complex protein Nup160 homolog [K14303]
- Sec13 (118068053): protein SEC13 homolog [K14004]
- Nup44A (118067771): nucleoporin SEH1-A isoform X1 [K14299]
- Nup37 (118065454): nucleoporin Nup37 [K14302]
- Nup154 (118067633): nuclear pore complex protein Nup155 [K14312]
- 118071688: nuclear pore complex protein Nup93-like [K14309]
- Kr-h2 (118064899): Krueppel homolog 2 [K20724]
- Pen (118065291): importin subunit alpha [K15043]
- Kap-alpha3 (118070989): importin subunit alpha-3 [K23583]
- Kap-alpha1 (118064968): importin subunit alpha-7 [K15042]
- Fs(2)Ket (118066533): importin subunit beta-1 isoform X1 [K14293]
- Tnpo (118068874): transportin-1 [K18752]
- Tnpo-SR (118072450): transportin-3 [K15436]
- Karybeta3 (118074747): importin-5 [K20222]
- msk (118068745): importin-7 [K20223]
- Ipo9 (118066914): importin-9 [K20224]
- Impbeta11 (118067202): importin-11 [K25201]
- emb (118069031): exportin-1 [K14290]
- Cse1 (118074817): exportin-2 [K18423]
- Ranbp21 (118065453): exportin-5 [K14289]
- Ranbp16 (118074900): exportin-7 isoform X1 [K18460]
- Ran (118067970): GTP-binding nuclear protein Ran [K07936]
- EF1a-F2 (118073315): elongation factor 1-alpha [K03231]
- Cbp80 (118067560): nuclear cap-binding protein subunit 1 [K12882]
- Cbp20 (118070724): nuclear cap-binding protein subunit 2 [K12883]
- Nmd3 (118068090): 60S ribosomal export protein NMD3 [K07562]
- tsu (118072980): RNA-binding protein 8A [K12876]
- mago (118069480): protein mago nashi homolog [K12877]
- 118068079: eukaryotic initiation factor 4A-III [K13025; EC 5.6.2.7]
- Bin1 (118069363): histone deacetylase complex subunit SAP18 [K14324]
- 118073173: RNA-binding protein with serine-rich domain 1-like [K14325]
- Ref1 (118075021): THO complex subunit 4 [K12881]
- Upf1 (118070792): regulator of nonsense transcripts 1 homolog [K14326; EC 5.6.2.5, 5.6.2.3]
- Upf2 (118064991): regulator of nonsense transcripts 2-like [K14327]
- Nxt1 (118069270): NTF2-related export protein [K14285]
- Hel25E (118073837): ATP-dependent RNA helicase WM6 [K12812; EC 5.6.2.7]
- Pym (118073960): partner of Y14 and mago [K14294]
- Hpr1 (118064023): THO complex subunit 1 [K12878]
- tho2 (118073450): THO complex subunit 2 [K12879]
- thoc6 (118074309): THO complex subunit 6 homolog [K13175]
- tex (118065801): THO complex subunit 3 [K12880]

The pathway described above: Nucleocytoplasmic transport - Chelonus insularis
KEGG pathway cins03013
Class: Genetic Information Processing > Translation

The exchange of molecules between the nucleus and cytoplasm is mediated through nuclear pore complexes (NPCs) embedded in the nuclear envelope. The NPC is composed of highly conserved, distinct structural modules: the inner pore ring, the cytoplasmic and nuclear rings as well as the cytoplasmic filaments and the nuclear basket. Nuclear transport receptors (e.g. importins and exportins) mediate translocation of cargos through the NPC. Cargo proteins harbouring a nuclear export signal (NES) bind to exportins and Ran-GTP to form an export complex in the nucleoplasm. Nuclear export of bulk mRNA is provided by the non-karyopherin transport proteins TAP-p15 in a Ran-GTP-independent manner. Several EJC factors are known to function in mRNA export.
